Cell Envelope Biosynthesis in Planomicrobium flavidum S5 TSA 19
Subsystem of EMBL GEMs Planomicrobium flavidum S5 TSA 19, a genome-scale metabolic model of Planomicrobium flavidum S5 TSA 19. It holds 107 reactions and 36 genes.
The model file names no subsystems; reactions are grouped by the subsystem or pathway that their identifiers have in BiGG, VMH, KEGG or MetaCyc, so a group may be only a fragment of its pathway.

1. 3-oxoacyl-[acyl-carrier-protein] reductase (n-C4:0) (3OAR40), EC 1.1.1.100
   Acetoacetyl-ACP + H+ + Nicotinamide adenine dinucleotide phosphate - reduced ⇌ (3R)-3-Hydroxyacyl-[acyl-carrier protein] + Nicotinamide adenine dinucleotide phosphate  (cytosol)
   Genes: WP_088005518.1 or WP_088006211.1 or WP_088006457.1 or WP_088006995.1 or WP_088007123.1 or WP_088007335.1

2. 3-hydroxyacyl-[acyl-carrier-protein] dehydratase (n-C4:0) (3HAD40), EC 4.2.1.58
   (3R)-3-Hydroxyacyl-[acyl-carrier protein] → But-2-enoyl-[acyl-carrier protein] + H2O  (cytosol)

3. Enoyl-[acyl-carrier-protein] reductase (NADH) (n-C4:0) (EAR40x), EC 2.3.1.-
   But-2-enoyl-[acyl-carrier protein] + H+ + Nicotinamide adenine dinucleotide - reduced → Butyryl-ACP (n-C4:0ACP) + Nicotinamide adenine dinucleotide  (cytosol)
   Genes: WP_088005818.1

4. 3-oxoacyl-[acyl-carrier-protein] synthase (n-C6:0) (3OAS60), EC 2.3.1.86
   Butyryl-ACP (n-C4:0ACP) + H+ + Malonyl-[acyl-carrier protein] → 3-Oxohexanoyl-[acyl-carrier protein] + Acyl carrier protein + CO2  (cytosol)
   Genes: WP_088006997.1

5. 3-oxoacyl-[acyl-carrier-protein] reductase (n-C6:0) (3OAR60), EC 2.3.1.86
   3-Oxohexanoyl-[acyl-carrier protein] + H+ + Nicotinamide adenine dinucleotide phosphate - reduced ⇌ (R)-3-Hydroxyhexanoyl-[acyl-carrier protein] + Nicotinamide adenine dinucleotide phosphate  (cytosol)
   Genes: WP_088005518.1 or WP_088006211.1 or WP_088006457.1 or WP_088006995.1 or WP_088007123.1 or WP_088007335.1

6. 3-hydroxyacyl-[acyl-carrier-protein] dehydratase (n-C6:0) (3HAD60), EC 4.2.1.59
   (R)-3-Hydroxyhexanoyl-[acyl-carrier protein] → H2O + Trans-Hex-2-enoyl-[acyl-carrier protein]  (cytosol)

7. Enoyl-[acyl-carrier-protein] reductase (NADH) (n-C6:0) (EAR60x), EC 2.3.1.-
   H+ + Nicotinamide adenine dinucleotide - reduced + Trans-Hex-2-enoyl-[acyl-carrier protein] → Hexanoyl-ACP (n-C6:0ACP) + Nicotinamide adenine dinucleotide  (cytosol)
   Genes: WP_088005818.1

8. 3-oxoacyl-[acyl-carrier-protein] synthase (n-C8:0) (3OAS80), EC 2.3.1.86
   H+ + Hexanoyl-ACP (n-C6:0ACP) + Malonyl-[acyl-carrier protein] → 3-Oxooctanoyl-[acyl-carrier protein] + Acyl carrier protein + CO2  (cytosol)
   Genes: WP_088006997.1

9. 3-oxoacyl-[acyl-carrier-protein] reductase (n-C8:0) (3OAR80), EC 2.3.1.86
   3-Oxooctanoyl-[acyl-carrier protein] + H+ + Nicotinamide adenine dinucleotide phosphate - reduced ⇌ (R)-3-Hydroxyoctanoyl-[acyl-carrier protein] + Nicotinamide adenine dinucleotide phosphate  (cytosol)
   Genes: WP_088005518.1 or WP_088006211.1 or WP_088006457.1 or WP_088006995.1 or WP_088007123.1 or WP_088007335.1

10. 3-hydroxyacyl-[acyl-carrier-protein] dehydratase (n-C8:0) (3HAD80), EC 4.2.1.59
   (R)-3-Hydroxyoctanoyl-[acyl-carrier protein] → H2O + Trans-Oct-2-enoyl-[acyl-carrier protein]  (cytosol)

11. Enoyl-[acyl-carrier-protein] reductase (NADH) (n-C8:0) (EAR80x), EC 2.3.1.-
   H+ + Nicotinamide adenine dinucleotide - reduced + Trans-Oct-2-enoyl-[acyl-carrier protein] → Nicotinamide adenine dinucleotide + Octanoyl-ACP (n-C8:0ACP)  (cytosol)
   Genes: WP_088005818.1

12. 3-oxoacyl-[acyl-carrier-protein] synthase (n-C10:0) (3OAS100), EC 2.3.1.86
   H+ + Malonyl-[acyl-carrier protein] + Octanoyl-ACP (n-C8:0ACP) → 3-Oxodecanoyl-[acyl-carrier protein] + Acyl carrier protein + CO2  (cytosol)
   Genes: WP_088006997.1

13. 3-oxoacyl-[acyl-carrier-protein] reductase (n-C10:0) (3OAR100), EC 2.3.1.86
   3-Oxodecanoyl-[acyl-carrier protein] + H+ + Nicotinamide adenine dinucleotide phosphate - reduced ⇌ (R)-3-Hydroxydecanoyl-[acyl-carrier protein] + Nicotinamide adenine dinucleotide phosphate  (cytosol)
   Genes: WP_088005518.1 or WP_088006211.1 or WP_088006457.1 or WP_088006995.1 or WP_088007123.1 or WP_088007335.1

14. 3-hydroxyacyl-[acyl-carrier-protein] dehydratase (n-C10:0) (3HAD100), EC 4.2.1.59
   (R)-3-Hydroxydecanoyl-[acyl-carrier protein] → H2O + Trans-Dec-2-enoyl-[acyl-carrier protein]  (cytosol)

15. Enoyl-[acyl-carrier-protein] reductase (NADH) (n-C10:0) (EAR100x), EC 2.3.1.-
   H+ + Nicotinamide adenine dinucleotide - reduced + Trans-Dec-2-enoyl-[acyl-carrier protein] → Decanoyl-ACP (n-C10:0ACP) + Nicotinamide adenine dinucleotide  (cytosol)
   Genes: WP_088005818.1

16. 3-oxoacyl-[acyl-carrier-protein] synthase (n-C12:0) (3OAS120), EC 2.3.1.86
   Decanoyl-ACP (n-C10:0ACP) + H+ + Malonyl-[acyl-carrier protein] → 3-Oxododecanoyl-[acyl-carrier protein] + Acyl carrier protein + CO2  (cytosol)
   Genes: WP_088006997.1

17. 3-oxoacyl-[acyl-carrier-protein] reductase (n-C12:0) (3OAR120), EC 2.3.1.86
   3-Oxododecanoyl-[acyl-carrier protein] + H+ + Nicotinamide adenine dinucleotide phosphate - reduced ⇌ (R)-3-Hydroxydodecanoyl-[acyl-carrier protein] + Nicotinamide adenine dinucleotide phosphate  (cytosol)
   Genes: WP_088005518.1 or WP_088006211.1 or WP_088006457.1 or WP_088006995.1 or WP_088007123.1 or WP_088007335.1

18. 3-hydroxyacyl-[acyl-carrier-protein] dehydratase (n-C12:0) (3HAD120), EC 4.2.1.59
   (R)-3-Hydroxydodecanoyl-[acyl-carrier protein] → H2O + Trans-Dodec-2-enoyl-[acyl-carrier protein]  (cytosol)

19. Enoyl-[acyl-carrier-protein] reductase (NADH) (n-C12:0) (EAR120x), EC 2.3.1.-
   H+ + Nicotinamide adenine dinucleotide - reduced + Trans-Dodec-2-enoyl-[acyl-carrier protein] → Dodecanoyl-ACP (n-C12:0ACP) + Nicotinamide adenine dinucleotide  (cytosol)
   Genes: WP_088005818.1

20. 3-oxoacyl-[acyl-carrier-protein] synthase (n-C14:0) (3OAS140), EC 2.3.1.86
   Dodecanoyl-ACP (n-C12:0ACP) + H+ + Malonyl-[acyl-carrier protein] → 3-Oxotetradecanoyl-[acyl-carrier protein] + Acyl carrier protein + CO2  (cytosol)
   Genes: WP_088006997.1

21. 3-oxoacyl-[acyl-carrier-protein] reductase (n-C14:0) (3OAR140), EC 2.3.1.86
   3-Oxotetradecanoyl-[acyl-carrier protein] + H+ + Nicotinamide adenine dinucleotide phosphate - reduced ⇌ (R)-3-Hydroxytetradecanoyl-[acyl-carrier protein] + Nicotinamide adenine dinucleotide phosphate  (cytosol)
   Genes: WP_088005518.1 or WP_088006211.1 or WP_088006457.1 or WP_088006995.1 or WP_088007123.1 or WP_088007335.1

22. 3-hydroxyacyl-[acyl-carrier-protein] dehydratase (n-C14:0) (3HAD140), EC 4.2.1.59
   (R)-3-Hydroxytetradecanoyl-[acyl-carrier protein] → H2O + Trans-Tetradec-2-enoyl-[acyl-carrier protein]  (cytosol)

23. Enoyl-[acyl-carrier-protein] reductase (NADH) (n-C14:0) (EAR140x), EC 2.3.1.-
   H+ + Nicotinamide adenine dinucleotide - reduced + Trans-Tetradec-2-enoyl-[acyl-carrier protein] → Myristoyl-ACP (n-C14:0ACP) + Nicotinamide adenine dinucleotide  (cytosol)
   Genes: WP_088005818.1

24. 3-oxoacyl-[acyl-carrier-protein] synthase (n-C16:0) (3OAS160), EC 2.3.1.86
   H+ + Malonyl-[acyl-carrier protein] + Myristoyl-ACP (n-C14:0ACP) → 3-Oxohexadecanoyl-[acyl-carrier protein] + Acyl carrier protein + CO2  (cytosol)
   Genes: WP_088006997.1

25. 3-oxoacyl-[acyl-carrier-protein] reductase (n-C16:0) (3OAR160), EC 2.3.1.86
   3-Oxohexadecanoyl-[acyl-carrier protein] + H+ + Nicotinamide adenine dinucleotide phosphate - reduced ⇌ R-3-hydroxypalmitoyl-[acyl-carrier protein] + Nicotinamide adenine dinucleotide phosphate  (cytosol)
   Genes: WP_088005518.1 or WP_088006211.1 or WP_088006457.1 or WP_088006995.1 or WP_088007123.1 or WP_088007335.1

26. 3-hydroxyacyl-[acyl-carrier-protein] dehydratase (n-C16:0) (3HAD160), EC 4.2.1.59
   R-3-hydroxypalmitoyl-[acyl-carrier protein] → H2O + Trans-Hexadec-2-enoyl-[acyl-carrier protein]  (cytosol)

27. Enoyl-[acyl-carrier-protein] reductase (NADH) (n-C16:0) (EAR160x), EC 1.3.1.9
   H+ + Nicotinamide adenine dinucleotide - reduced + Trans-Hexadec-2-enoyl-[acyl-carrier protein] → Nicotinamide adenine dinucleotide + Palmitoyl-ACP (n-C16:0ACP)  (cytosol)
   Genes: WP_088005818.1

28. 3-oxoacyl-[acyl-carrier-protein] synthase (n-C18:0) (3OAS180), EC 2.3.1.41
   H+ + Malonyl-[acyl-carrier protein] + Palmitoyl-ACP (n-C16:0ACP) → 3-Oxooctadecanoyl-[acyl-carrier protein] + Acyl carrier protein + CO2  (cytosol)
   Genes: WP_088006997.1

29. 3-oxoacyl-[acyl-carrier-protein] reductase (n-C18:0) (3OAR180), EC 1.1.1.100
   3-Oxooctadecanoyl-[acyl-carrier protein] + H+ + Nicotinamide adenine dinucleotide phosphate - reduced ⇌ (R)-3-Hydroxyoctadecanoyl-[acyl-carrier protein] + Nicotinamide adenine dinucleotide phosphate  (cytosol)
   Genes: WP_088005518.1 or WP_088006211.1 or WP_088006457.1 or WP_088006995.1 or WP_088007123.1 or WP_088007335.1

30. 3-hydroxyacyl-[acyl-carrier-protein] dehydratase (n-C18:0) (3HAD180), EC 4.2.1.61
   (R)-3-Hydroxyoctadecanoyl-[acyl-carrier protein] → H2O + Trans-octadec-2-enoyl-[acyl-carrier protein]  (cytosol)

31. Enoyl-[acyl-carrier-protein] reductase (NADH) (n-C18:0) (EAR180x), EC 1.3.1.9
   H+ + Nicotinamide adenine dinucleotide - reduced + Trans-octadec-2-enoyl-[acyl-carrier protein] → Nicotinamide adenine dinucleotide + Octadecanoyl-ACP (n-C18:0ACP)  (cytosol)
   Genes: WP_088005818.1

32. Trans-2-decenoyl-ACP isomerase (T2DECAI)
   Trans-Dec-2-enoyl-[acyl-carrier protein] ⇌ Cis-dec-3-enoyl-[acyl-carrier protein] (n-C10:1)  (cytosol)

33. 3-oxoacyl-[acyl-carrier-protein] synthase (n-C12:1) (3OAS121), EC 2.3.1.41
   Cis-dec-3-enoyl-[acyl-carrier protein] (n-C10:1) + H+ + Malonyl-[acyl-carrier protein] → 3-oxo-cis-dodec-5-enoyl-[acyl-carrier protein] + Acyl carrier protein + CO2  (cytosol)
   Genes: WP_088006997.1

34. 3-oxoacyl-[acyl-carrier-protein] reductase (n-C12:1) (3OAR121), EC 1.1.1.100
   3-oxo-cis-dodec-5-enoyl-[acyl-carrier protein] + H+ + Nicotinamide adenine dinucleotide phosphate - reduced → (R)-3-hydroxy-cis-dodec-5-enoyl-[acyl-carrier protein] + Nicotinamide adenine dinucleotide phosphate  (cytosol)
   Genes: WP_088005518.1 or WP_088006211.1 or WP_088006457.1 or WP_088006995.1 or WP_088007123.1 or WP_088007335.1

35. 3-hydroxyacyl-[acyl-carrier-protein] dehydratase (n-C12:1) (3HAD121), EC 4.2.1.61
   (R)-3-hydroxy-cis-dodec-5-enoyl-[acyl-carrier protein] → H2O + Trans-3-cis-5-dodecenoyl-[acyl-carrier protein]  (cytosol)

36. Enoyl-[acyl-carrier-protein] reductase (NADH) (n-C12:1) (EAR121x), EC 1.3.1.9
   H+ + Nicotinamide adenine dinucleotide - reduced + Trans-3-cis-5-dodecenoyl-[acyl-carrier protein] → Cis-dodec-5-enoyl-[acyl-carrier protein] (n-C12:1) + Nicotinamide adenine dinucleotide  (cytosol)
   Genes: WP_088005818.1

37. 3-oxoacyl-[acyl-carrier-protein] synthase (n-C14:1) (3OAS141), EC 2.3.1.41
   Cis-dodec-5-enoyl-[acyl-carrier protein] (n-C12:1) + H+ + Malonyl-[acyl-carrier protein] → 3-oxo-cis-myristol-7-eoyl-[acyl-carrier protein] + Acyl carrier protein + CO2  (cytosol)
   Genes: WP_088006997.1

38. 3-oxoacyl-[acyl-carrier-protein] reductase (n-C14:1) (3OAR141), EC 1.1.1.100
   3-oxo-cis-myristol-7-eoyl-[acyl-carrier protein] + H+ + Nicotinamide adenine dinucleotide phosphate - reduced → (R)-3-hydroxy-cis-myristol-7-eoyl-[acyl-carrier protein] + Nicotinamide adenine dinucleotide phosphate  (cytosol)
   Genes: WP_088005518.1 or WP_088006211.1 or WP_088006457.1 or WP_088006995.1 or WP_088007123.1 or WP_088007335.1

39. 3-hydroxyacyl-[acyl-carrier-protein] dehydratase (n-C14:1) (3HAD141), EC 4.2.1.61
   (R)-3-hydroxy-cis-myristol-7-eoyl-[acyl-carrier protein] → H2O + Trans-3-cis-7-myristoleoyl-[acyl-carrier protein]  (cytosol)

40. Enoyl-[acyl-carrier-protein] reductase (NADH) (n-C14:1) (EAR141x), EC 1.3.1.9
   H+ + Nicotinamide adenine dinucleotide - reduced + Trans-3-cis-7-myristoleoyl-[acyl-carrier protein] → Nicotinamide adenine dinucleotide + Cis-tetradec-7-enoyl-[acyl-carrier protein] (n-C14:1)  (cytosol)
   Genes: WP_088005818.1

41. 3-oxoacyl-[acyl-carrier-protein] synthase (n-C16:1) (3OAS161), EC 2.3.1.41
   H+ + Malonyl-[acyl-carrier protein] + Cis-tetradec-7-enoyl-[acyl-carrier protein] (n-C14:1) → 3-oxo-cis-palm-9-eoyl-[acyl-carrier protein] + Acyl carrier protein + CO2  (cytosol)
   Genes: WP_088006997.1

42. 3-oxoacyl-[acyl-carrier-protein] reductase (n-C16:1) (3OAR161), EC 1.1.1.100
   3-oxo-cis-palm-9-eoyl-[acyl-carrier protein] + H+ + Nicotinamide adenine dinucleotide phosphate - reduced → (R)-3-hydroxy-cis-palm-9-eoyl-[acyl-carrier protein] + Nicotinamide adenine dinucleotide phosphate  (cytosol)
   Genes: WP_088005518.1 or WP_088006211.1 or WP_088006457.1 or WP_088006995.1 or WP_088007123.1 or WP_088007335.1

43. 3-hydroxyacyl-[acyl-carrier-protein] dehydratase (n-C16:1) (3HAD161), EC 4.2.1.61
   (R)-3-hydroxy-cis-palm-9-eoyl-[acyl-carrier protein] → H2O + Trans-3-cis-9-palmitoleoyl-[acyl-carrier protein]  (cytosol)

44. Enoyl-[acyl-carrier-protein] reductase (NADH) (n-C16:1) (EAR161x), EC 1.3.1.9
   H+ + Nicotinamide adenine dinucleotide - reduced + Trans-3-cis-9-palmitoleoyl-[acyl-carrier protein] → Cis-hexadec-9-enoyl-[acyl-carrier protein] (n-C16:1) + Nicotinamide adenine dinucleotide  (cytosol)
   Genes: WP_088005818.1

45. 3-oxoacyl-[acyl-carrier-protein] synthase (n-C18:1) (3OAS181), EC 2.3.1.179
   H+ + Cis-hexadec-9-enoyl-[acyl-carrier protein] (n-C16:1) + Malonyl-[acyl-carrier protein] → 3-oxo-cis-vacc-11-enoyl-[acyl-carrier protein] + Acyl carrier protein + CO2  (cytosol)
   Genes: WP_088006997.1

46. 3-oxoacyl-[acyl-carrier-protein] reductase (n-C18:1) (3OAR181), EC 1.1.1.100
   3-oxo-cis-vacc-11-enoyl-[acyl-carrier protein] + H+ + Nicotinamide adenine dinucleotide phosphate - reduced → (R)-3-hydroxy-cis-vacc-11-enoyl-[acyl-carrier protein] + Nicotinamide adenine dinucleotide phosphate  (cytosol)
   Genes: WP_088005518.1 or WP_088006211.1 or WP_088006457.1 or WP_088006995.1 or WP_088007123.1 or WP_088007335.1

47. 3-hydroxyacyl-[acyl-carrier-protein] dehydratase (n-C18:1) (3HAD181), EC 4.2.1.61
   (R)-3-hydroxy-cis-vacc-11-enoyl-[acyl-carrier protein] → H2O + Trans-3-cis-11-vacceoyl-[acyl-carrier protein]  (cytosol)

48. Enoyl-[acyl-carrier-protein] reductase (NADH) (n-C18:1) (EAR181x), EC 1.3.1.9
   H+ + Nicotinamide adenine dinucleotide - reduced + Trans-3-cis-11-vacceoyl-[acyl-carrier protein] → Nicotinamide adenine dinucleotide + Cis-octadec-11-enoyl-[acyl-carrier protein] (n-C18:1)  (cytosol)
   Genes: WP_088005818.1

49. D-alanine-D-alanine ligase (reversible) (ALAALAr), EC 6.3.2.4
   2 D-Alanine + ATP ⇌ ADP + D-Alanyl-D-alanine + H+ + Phosphate  (cytosol)
   Genes: WP_088006160.1

50. UDP-N-acetylmuramoyl-L-alanyl-D-glutamyl-meso-2,6-diaminopimeloyl-D-alanyl-D-alanine synthetase (UGMDDS), EC 6.3.2.10
   D-Alanyl-D-alanine + ATP + UDP-N-acetylmuramoyl-L-alanyl-D-gamma-glutamyl-meso-2,6-diaminopimelate → ADP + H+ + Phosphate + UDP-N-acetylmuramoyl-L-alanyl-D-glutamyl-meso-2,6-diaminopimeloyl-D-alanyl-D-alanine  (cytosol)
   Genes: WP_088006161.1

51. Phospho-N-acetylmuramoyl-pentapeptide-transferase (meso-2,6-diaminopimelate) (PAPPT3), EC 2.7.8.13
   Undecaprenyl phosphate + UDP-N-acetylmuramoyl-L-alanyl-D-glutamyl-meso-2,6-diaminopimeloyl-D-alanyl-D-alanine → Undecaprenyl-diphospho-N-acetylmuramoyl-L-alanyl-D-glutamyl-meso-2,6-diaminopimeloyl-D-alanyl-D-alanine + UMP  (cytosol)
   Genes: WP_088005773.1

52. UDP-N-acetylglucosamine-N-acetylmuramyl-(pentapeptide)pyrophosphoryl-undecaprenol N-acetylglucosamine transferase (UAGPT3), EC 2.4.1.227
   UDP-N-acetyl-D-glucosamine + Undecaprenyl-diphospho-N-acetylmuramoyl-L-alanyl-D-glutamyl-meso-2,6-diaminopimeloyl-D-alanyl-D-alanine → H+ + Undecaprenyl-diphospho-N-acetylmuramoyl-(N-acetylglucosamine)-L-ala-D-glu-meso-2,6-diaminopimeloyl-D-ala-D-ala + UDP  (cytosol)
   Genes: WP_088006284.1 or WP_088007162.1

53. PBP substrate translocator (UAAGMDt)
   Undecaprenyl-diphospho-N-acetylmuramoyl-(N-acetylglucosamine)-L-ala-D-glu-meso-2,6-diaminopimeloyl-D-ala-D-ala [cytosol] ⇌ Undecaprenyl-diphospho-N-acetylmuramoyl-(N-acetylglucosamine)-L-ala-D-glu-meso-2,6-diaminopimeloyl-D-ala-D-ala [extracellular space]

54. Murein polymerizing transglycosylase 2 (three linked units) (MPTG2ex)
   Two linked disacharide pentapeptide murein units (uncrosslinked, middle of chain) + Undecaprenyl-diphospho-N-acetylmuramoyl-(N-acetylglucosamine)-L-ala-D-glu-meso-2,6-diaminopimeloyl-D-ala-D-ala → H+ + Three linked disacharide pentapeptide murein units (uncrosslinked, middle of chain) + Undecaprenyl diphosphate  (extracellular space)
   Genes: WP_088007603.1

55. Murein crosslinking transpeptidase 1A:(A2pm->D-ala) (periplasm) (MCTP2Aex)
   Three linked disacharide pentapeptide murein units (uncrosslinked, middle of chain) → 2 D-Alanine + Three disacharide linked murein units (pentapeptide crosslinked tetrapeptide (A2pm->D-ala) tetrapeptide corsslinked tetrapeptide (A2pm->D-ala)) (middle of chain)  (extracellular space)
   Genes: WP_088007603.1

56. Murein D,D-carboxypeptidase (murein5px4px4p) (periplasm) (MDDCP2ex), EC 3.4.16.4
   H2O + Three disacharide linked murein units (pentapeptide crosslinked tetrapeptide (A2pm->D-ala) tetrapeptide corsslinked tetrapeptide (A2pm->D-ala)) (middle of chain) → D-Alanine + Three disacharide linked murein units (tetrapeptide crosslinked tetrapeptide (A2pm->D-ala) & tetrapeptide corsslinked tetrapeptide (A2pm->D-ala)) (middle of chain)  (extracellular space)
   Genes: WP_088008364.1

57. Murein polymerizing transglycosylase (MPTGex)
   2 Undecaprenyl-diphospho-N-acetylmuramoyl-(N-acetylglucosamine)-L-ala-D-glu-meso-2,6-diaminopimeloyl-D-ala-D-ala → 2 H+ + Two linked disacharide pentapeptide murein units (uncrosslinked, middle of chain) + 2 Undecaprenyl diphosphate  (extracellular space)
   Genes: WP_088007603.1

58. Murein crosslinking transpeptidase 1A:(A2pm->D-ala) (periplasm) (MCTP1Aex)
   Two linked disacharide pentapeptide murein units (uncrosslinked, middle of chain) → D-Alanine + Two disacharide linked murein units, pentapeptide crosslinked tetrapeptide (A2pm->D-ala) (middle of chain)  (extracellular space)
   Genes: WP_088007603.1

59. Murein D,D-carboxypeptidase (murein5px4p) (periplasm) (MDDCP1ex), EC 3.4.16.4
   H2O + Two disacharide linked murein units, pentapeptide crosslinked tetrapeptide (A2pm->D-ala) (middle of chain) → D-Alanine + Two disacharide linked murein units, tetrapeptide corsslinked tetrapeptide (A2pm->D-ala) (middle of chain)  (extracellular space)
   Genes: WP_088008364.1

60. Murein crosslinking transpeptidase 1B:(A2pm->A2pm) (periplasm) (MCTP1Bex)
   Two linked disacharide pentapeptide murein units (uncrosslinked, middle of chain) → D-Alanyl-D-alanine + Two disacharide linked murein units, pentapeptide corsslinked tripeptide (A2pm->A2pm) (middle of chain)  (extracellular space)
   Genes: WP_088007603.1

61. Murein D,D-carboxypeptidase (murein5p5p) (periplasm) (MDDCP3ex), EC 3.4.16.4
   H2O + Two linked disacharide pentapeptide murein units (uncrosslinked, middle of chain) → D-Alanine + Two linked disacharide pentapeptide and tetrapeptide murein units (uncrosslinked, middle of chain)  (extracellular space)
   Genes: WP_088008364.1

62. Murein D,D-carboxypeptidase (murein5p4p) (periplasm) (MDDCP4ex), EC 3.4.16.4
   H2O + Two linked disacharide pentapeptide and tetrapeptide murein units (uncrosslinked, middle of chain) → D-Alanine + Two linked disacharide tetrapeptide murein units (uncrosslinked, middle of chain)  (extracellular space)
   Genes: WP_088008364.1

63. Ethanolamine ammonia-lyase (ETHAAL), EC 4.3.1.7
   Ethanolamine → Acetaldehyde + Ammonium  (cytosol)

64. Fatty-acid-CoA ligase (decanoate transport via vectoral Co-A coupling) (FACOAL100t2pp)
   ATP [cytosol] + Coenzyme A [cytosol] + Decanoate (n-C10:0) [periplasm] + H+ [periplasm] → AMP [cytosol] + Decanoyl-CoA (n-C10:0CoA) [cytosol] + H+ [cytosol] + Diphosphate [cytosol]
   Genes: WP_088006051.1 or WP_088007081.1 or WP_088009203.1

65. Fatty-acid-CoA ligase (dodecanoate transport via vectoral Co-A coupling) (FACOAL120t2pp)
   ATP [cytosol] + Coenzyme A [cytosol] + Dodecanoate (n-C12:0) [periplasm] + H+ [periplasm] → AMP [cytosol] + Dodecanoyl-CoA (n-C12:0CoA) [cytosol] + H+ [cytosol] + Diphosphate [cytosol]
   Genes: WP_088006051.1 or WP_088007081.1 or WP_088009203.1

66. Fatty-acid-CoA ligase (tetradecanoate transport via vectoral Co-A coupling) (FACOAL140t2pp)
   ATP [cytosol] + Coenzyme A [cytosol] + H+ [periplasm] + Tetradecanoate (n-C14:0) [periplasm] → AMP [cytosol] + H+ [cytosol] + Diphosphate [cytosol] + Tetradecanoyl-CoA (n-C14:0CoA) [cytosol]
   Genes: WP_088006051.1 or WP_088007081.1 or WP_088009203.1

67. Fatty-acid-CoA thioesterase (tetradecanoate) (FACOAE140), EC 3.1.2.2
   H2O + Tetradecanoyl-CoA (n-C14:0CoA) → Coenzyme A + H+ + Tetradecanoate (n-C14:0)  (cytosol)
   Genes: WP_088007276.1

68. Fatty-acid-CoA ligase (tetradecenoate transport via vectoral Co-A coupling) (FACOAL141t2pp)
   ATP [cytosol] + Coenzyme A [cytosol] + H+ [periplasm] + Tetradecenoate (n-C14:1) [periplasm] → AMP [cytosol] + H+ [cytosol] + Diphosphate [cytosol] + Tetradecenoyl-CoA (n-C14:1CoA) [cytosol]
   Genes: WP_088006051.1 or WP_088009203.1

69. Fatty-acid-CoA thioesterase (tetradecenoate) (FACOAE141)
   H2O + Tetradecenoyl-CoA (n-C14:1CoA) → Coenzyme A + H+ + Tetradecenoate (n-C14:1)  (cytosol)

70. Fatty-acid-CoA ligase (hexadecanoate transport via vectoral Co-A coupling) (FACOAL160t2pp)
   ATP [cytosol] + Coenzyme A [cytosol] + H+ [periplasm] + Hexadecanoate (n-C16:0) [periplasm] → AMP [cytosol] + H+ [cytosol] + Palmitoyl-CoA (n-C16:0CoA) [cytosol] + Diphosphate [cytosol]
   Genes: WP_088006051.1 or WP_088007081.1 or WP_088009203.1

71. Fatty-acid-CoA thioesterase (hexadecanoate) (FACOAE160), EC 3.1.2.22
   H2O + Palmitoyl-CoA (n-C16:0CoA) → Coenzyme A + H+ + Hexadecanoate (n-C16:0)  (cytosol)
   Genes: WP_088007276.1

72. Fatty-acid-CoA ligase (hexadecenoate transport via vectoral Co-A coupling) (FACOAL161t2pp)
   ATP [cytosol] + Coenzyme A [cytosol] + H+ [periplasm] + Hexadecenoate (n-C16:1) [periplasm] → AMP [cytosol] + H+ [cytosol] + Hexadecenoyl-CoA (n-C16:1CoA) [cytosol] + Diphosphate [cytosol]
   Genes: WP_088006051.1 or WP_088009203.1

73. Fatty-acid-CoA thioesterase (hexadecenoate) (FACOAE161)
   H2O + Hexadecenoyl-CoA (n-C16:1CoA) → Coenzyme A + H+ + Hexadecenoate (n-C16:1)  (cytosol)
   Genes: WP_088007276.1

74. Fatty-acid-CoA ligase (octadecanoate transport via vectoral Co-A coupling) (FACOAL180t2pp)
   ATP [cytosol] + Coenzyme A [cytosol] + H+ [periplasm] + Octadecanoate (n-C18:0) [periplasm] → AMP [cytosol] + H+ [cytosol] + Diphosphate [cytosol] + Stearoyl-CoA (n-C18:0CoA) [cytosol]
   Genes: WP_088006051.1 or WP_088009203.1

75. Fatty-acid-CoA ligase (octadecenoate transport via vectoral Co-A coupling) (FACOAL181t2pp)
   ATP [cytosol] + Coenzyme A [cytosol] + H+ [periplasm] + Octadecenoate (n-C18:1) [periplasm] → AMP [cytosol] + H+ [cytosol] + Octadecenoyl-CoA (n-C18:1CoA) [cytosol] + Diphosphate [cytosol]
   Genes: WP_088006051.1 or WP_088009203.1

76. Fatty-acid-CoA ligase (hexanoate transport via vectoral Co-A coupling) (FACOAL60t2pp)
   ATP [cytosol] + Coenzyme A [cytosol] + H+ [periplasm] + Hexanoate (n-C6:0) [periplasm] → AMP [cytosol] + H+ [cytosol] + Hexanoyl-CoA (n-C6:0CoA) [cytosol] + Diphosphate [cytosol]
   Genes: WP_088006051.1 or WP_088007081.1 or WP_088009203.1

77. Fatty-acid-CoA thioesterase (hexanoate) (FACOAE60)
   H2O + Hexanoyl-CoA (n-C6:0CoA) → Coenzyme A + H+ + Hexanoate (n-C6:0)  (cytosol)

78. Fatty-acid-CoA ligase (octanoate transport via vectoral Co-A coupling) (FACOAL80t2pp)
   ATP [cytosol] + Coenzyme A [cytosol] + H+ [periplasm] + Octanoate (n-C8:0) [periplasm] → AMP [cytosol] + H+ [cytosol] + Octanoyl-CoA (n-C8:0CoA) [cytosol] + Diphosphate [cytosol]
   Genes: WP_088006051.1 or WP_088007081.1 or WP_088009203.1

79. Glucosamine-1-phosphate N-acetyltransferase (G1PACT), EC 2.3.1.157
   Acetyl-CoA + D-Glucosamine 1-phosphate → N-Acetyl-D-glucosamine 1-phosphate + Coenzyme A + H+  (cytosol)
   Genes: WP_088008429.1

80. UDP-N-acetylglucosamine diphosphorylase (UAGDP), EC 2.7.7.23
   N-Acetyl-D-glucosamine 1-phosphate + H+ + UTP → Diphosphate + UDP-N-acetyl-D-glucosamine  (cytosol)
   Genes: WP_088008429.1

81. UDP-N-acetylglucosamine 1-carboxyvinyltransferase (UAGCVT), EC 2.5.1.7
   Phosphoenolpyruvate + UDP-N-acetyl-D-glucosamine → Phosphate + UDP-N-acetyl-3-O-(1-carboxyvinyl)-D-glucosamine  (cytosol)
   Genes: WP_088008480.1 or WP_088009561.1

82. UDP-N-acetylenolpyruvoylglucosamine reductase (UAPGR), EC 1.3.1.98
   H+ + Nicotinamide adenine dinucleotide phosphate - reduced + UDP-N-acetyl-3-O-(1-carboxyvinyl)-D-glucosamine → Nicotinamide adenine dinucleotide phosphate + UDP-N-acetylmuramate  (cytosol)
   Genes: WP_088006123.1

83. UDP-N-acetylmuramoyl-L-alanine synthetase (UAMAS), EC 6.3.2.8
   L-Alanine + ATP + UDP-N-acetylmuramate → ADP + H+ + Phosphate + UDP-N-acetylmuramoyl-L-alanine  (cytosol)
   Genes: WP_088005542.1

84. UDP-N-acetylmuramoyl-L-alanyl-D-glutamate synthetase (UAMAGS), EC 6.3.2.9
   ATP + D-Glutamate + UDP-N-acetylmuramoyl-L-alanine → ADP + H+ + Phosphate + UDP-N-acetylmuramoyl-L-alanyl-D-glutamate  (cytosol)
   Genes: WP_088005772.1

85. UDP-N-acetylmuramoyl-L-alanyl-D-glutamyl-meso-2,6-diaminopimelate synthetase (UAAGDS), EC 6.3.2.13
   Meso-2,6-Diaminoheptanedioate + ATP + UDP-N-acetylmuramoyl-L-alanyl-D-glutamate → ADP + H+ + Phosphate + UDP-N-acetylmuramoyl-L-alanyl-D-gamma-glutamyl-meso-2,6-diaminopimelate  (cytosol)
   Genes: WP_088005857.1 or WP_088007018.1 or WP_088009205.1

86. Alpha-D-glucose cytidylyltransferase (G1PCTYT), EC 2.7.7.33
   CTP + D-Glucose 1-phosphate + H+ ⇌ Diphosphate + CDP-glucose  (cytosol)

87. CDP glucose 4 6 dehydratase (CDPGLC46DH), EC 4.2.1.45
   CDP-glucose → H2O + CDP-4-dehydro-6-deoxy-D-glucose  (cytosol)

88. CDP 4 dehydro 6 deoxyglucose reductase (CDP4D6DGLCRx)
   H+ + Nicotinamide adenine dinucleotide - reduced + CDP-4-dehydro-6-deoxy-D-glucose → H2O + Nicotinamide adenine dinucleotide + CDP-4-dehydro-3-6-dideoxy-D-glucose  (cytosol)

89. CDP abequose synthase (CDPABEQS)
   H+ + Nicotinamide adenine dinucleotide - reduced + CDP-4-dehydro-3-6-dideoxy-D-glucose → Nicotinamide adenine dinucleotide + CDP-abequose  (cytosol)

90. Abequosyl transferase (UDCPAT)
   CDP-abequose + Undecaprenyl diphosphate galactose-rhamnose-mannose → CDP + H+ + Undecaprenyl diphosphate galactose-rhamnose-mannose-abequose  (cytosol)

91. O-antigen Acetyl-Transferase (OACT)
   Acetyl-CoA + Undecaprenyl diphosphate galactose-rhamnose-mannose-abequose → Coenzyme A + Undecaprenyl diphosphate galactose-rhamnose-mannose-abequose-acetyl  (cytosol)

92. Glucose-1-phosphate thymidylyltransferase (G1PTT), EC 2.7.7.24
   DTTP + D-Glucose 1-phosphate + H+ → DTDPglucose + Diphosphate  (cytosol)

93. DTDPglucose 4,6-dehydratase (TDPGDH), EC 4.2.1.46
   DTDPglucose → DTDP-4-dehydro-6-deoxy-D-glucose + H2O  (cytosol)
   Genes: WP_088006217.1

94. DTDP-4-dehydrorhamnose 3,5-epimerase (TDPDRE), EC 5.1.3.13
   DTDP-4-dehydro-6-deoxy-D-glucose → DTDP-4-dehydro-6-deoxy-L-mannose  (cytosol)

95. DTDP-4-dehydrorhamnose reductase (TDPDRR), EC 1.1.1.133
   DTDP-4-dehydro-6-deoxy-L-mannose + H+ + Nicotinamide adenine dinucleotide phosphate - reduced → DTDP-L-rhamnose + Nicotinamide adenine dinucleotide phosphate  (cytosol)

96. Rhamnosyl transferase (UDCPRT)
   DTDP-L-rhamnose + Undecaprenyl diphosphate galactose → DTDP + H+ + Undecaprenyl diphosphate galactose-rhamnose  (cytosol)

97. Mannosyl transferase (UDCPMT)
   GDP-D-mannose + Undecaprenyl diphosphate galactose-rhamnose → GDP + H+ + Undecaprenyl diphosphate galactose-rhamnose-mannose  (cytosol)

98. UTP-glucose-1-phosphate uridylyltransferase (irreversible) (GALUi), EC 2.7.7.9
   D-Glucose 1-phosphate + H+ + UTP → Diphosphate + UDPglucose  (cytosol)
   Genes: WP_088009245.1

99. Glutamine-fructose-6-phosphate transaminase (GF6PTA), EC 2.6.1.16
   D-Fructose 6-phosphate + L-Glutamine → D-Glucosamine 6-phosphate + L-Glutamate  (cytosol)
   Genes: WP_088006666.1

100. Phosphoglucosamine mutase (PGAMT), EC 5.4.2.10
   D-Glucosamine 1-phosphate ⇌ D-Glucosamine 6-phosphate  (cytosol)
   Genes: WP_088006665.1

101. Glutamate racemase (GLUR), EC 5.1.1.3
   D-Glutamate ⇌ L-Glutamate  (cytosol)
   Genes: WP_088006583.1 or WP_088008234.1

102. Mannose-1-phosphate guanylyltransferase (GDP) (MAN1PT2), EC 2.7.7.22
   GDP + H+ + D-Mannose 1-phosphate → GDP-D-mannose + Phosphate  (cytosol)

103. Murein D,D-carboxypeptidase (murein5p3p) (periplasm) (MDDCP5ex), EC 3.4.16.4
   H2O + Two linked disacharide pentapeptide and tripeptide murein units (uncrosslinked, middle of chain) → D-Alanine + Two linked disacharide tetrapeptide and tripeptide murein units (uncrosslinked, middle of chain)  (extracellular space)
   Genes: WP_088008364.1

104. Myo-inositol 1-phosphatase (MI1PP), EC 3.1.3.25
   H2O + 1D-myo-Inositol 1-phosphate → Myo-Inositol + Phosphate  (cytosol)
   Genes: WP_088005812.1

105. Undecaprenyl-diphosphatase (UDCPDP)
   H2O + Undecaprenyl diphosphate → H+ + Phosphate + Undecaprenyl phosphate  (cytosol)
   Genes: WP_088006715.1

106. Undecaprenol-phosphate galactosephosphotransferase (UDCPGT)
   2 H+ + Undecaprenyl phosphate + UDPgalactose → UMP + Undecaprenyl diphosphate galactose  (cytosol)

107. Undecaprenyl phosphate transport (external to cytoplasm) (UDCPPtexi)
   Undecaprenyl phosphate [extracellular space] → Undecaprenyl phosphate [cytosol]

Genes: WP_088005518.1, WP_088006211.1, WP_088006457.1, WP_088006995.1, WP_088007123.1, WP_088007335.1, WP_088006997.1, WP_088006160.1, WP_088005818.1, WP_088007276.1, WP_088006051.1, WP_088007081.1, WP_088009203.1, WP_088008429.1, WP_088009245.1, WP_088006666.1, WP_088006583.1, WP_088008234.1, WP_088007603.1, WP_088008364.1, WP_088005812.1, WP_088005773.1, WP_088006665.1, WP_088006217.1, WP_088005857.1, WP_088007018.1, WP_088009205.1, WP_088008480.1, WP_088009561.1, WP_088006284.1, WP_088007162.1, WP_088005772.1, WP_088005542.1, WP_088006123.1, WP_088006715.1, WP_088006161.1